L-histidine biosynthesis in Polaromonas vacuolata

Class: Amino-acid biosynthesis. Proteins placed by automatic annotation (unreviewed entries).

Sub-pathway: L-histidine from 5-phospho-alpha-D-ribose 1-diphosphate
Step 1 of 9: ATP phosphoribosyltransferase (EC 2.4.2.17). Genes: hisG (HC248_02912, A0A6H2HCH7)
  1-(5-phospho-beta-D-ribosyl)-ATP + diphosphate = 5-phospho-alpha-D-ribose 1-diphosphate + ATP [RHEA:18473]
Step 2 of 9: phosphoribosyl-ATP diphosphatase (EC 3.6.1.31). Genes: hisE (HC248_02904, A0A6H2HDB7)
  1-(5-phospho-beta-D-ribosyl)-ATP + H2O = 1-(5-phospho-beta-D-ribosyl)-5'-AMP + diphosphate + H(+) [RHEA:22828]
Step 3 of 9: phosphoribosyl-AMP cyclohydrolase (EC 3.5.4.19); phosphoribosyl-ATP diphosphatase (EC 3.6.1.31). Genes: hisI (HC248_02905, A0A6H2HCH5)
  1-(5-phospho-beta-D-ribosyl)-5'-AMP + H2O = 1-(5-phospho-beta-D-ribosyl)-5-[(5-phospho-beta-D-ribosylamino)methylideneamino]imidazole-4-carboxamide [RHEA:20049]
  1-(5-phospho-beta-D-ribosyl)-ATP + H2O = 1-(5-phospho-beta-D-ribosyl)-5'-AMP + diphosphate + H(+) [RHEA:22828]
Step 4 of 9: 1-(5-phosphoribosyl)-5-[(5-phosphoribosylamino)methylideneamino]imidazole-4-carboxamide isomerase (EC 5.3.1.16). Genes: hisA (HC248_02907, A0A6H2HCT6)
  1-(5-phospho-beta-D-ribosyl)-5-[(5-phospho-beta-D-ribosylamino)methylideneamino]imidazole-4-carboxamide = 5-[(5-phospho-1-deoxy-D-ribulos-1-ylimino)methylamino]-1-(5-phospho-beta-D-ribosyl)imidazole-4-carboxamide [RHEA:15469]
Step 5 of 9: imidazole glycerol-phosphate synthase (EC 4.3.2.10). Genes: hisF (HC248_02906, A0A6H2HDN5)
  5-[(5-phospho-1-deoxy-D-ribulos-1-ylimino)methylamino]-1-(5-phospho-beta-D-ribosyl)imidazole-4-carboxamide + L-glutamine = D-erythro-1-(imidazol-4-yl)glycerol 3-phosphate + 5-amino-1-(5-phospho-beta-D-ribosyl)imidazole-4-carboxamide + L-glutamate + H(+) [RHEA:24793]
Step 5 of 9: imidazole glycerol-phosphate synthase (EC 4.3.2.10); glutaminase (EC 3.5.1.2). Genes: hisH (HC248_02908, A0A6H2HCH8)
  5-[(5-phospho-1-deoxy-D-ribulos-1-ylimino)methylamino]-1-(5-phospho-beta-D-ribosyl)imidazole-4-carboxamide + L-glutamine = D-erythro-1-(imidazol-4-yl)glycerol 3-phosphate + 5-amino-1-(5-phospho-beta-D-ribosyl)imidazole-4-carboxamide + L-glutamate + H(+) [RHEA:24793]
  L-glutamine + H2O = L-glutamate + NH4(+) [RHEA:15889]
Step 6 of 9: imidazoleglycerol-phosphate dehydratase (EC 4.2.1.19). Genes: hisB (HC248_02909, A0A6H2HCH6)
  D-erythro-1-(imidazol-4-yl)glycerol 3-phosphate = 3-(imidazol-4-yl)-2-oxopropyl phosphate + H2O [RHEA:11040]
Step 7 of 9: histidinol-phosphate transaminase (EC 2.6.1.9). Genes: hisC2 (HC248_02910, A0A6H2HCM0)
  L-histidinol phosphate + 2-oxoglutarate = 3-(imidazol-4-yl)-2-oxopropyl phosphate + L-glutamate [RHEA:23744]
Step 9 of 9: histidinol dehydrogenase (EC 1.1.1.23). Genes: hisD (HC248_02911, A0A6H2HCH2)
  L-histidinol + 2 NAD(+) + H2O = L-histidine + 2 NADH + 3 H(+) [RHEA:20641]

Not placed at a step:
Other members. Genes: hisZ (HC248_01277, A0A6H2H873)
